Chorismate biosynthesis in Sphingomonas sanxanigenens DSM 19645 = NX02

Class: Metabolic intermediate biosynthesis. Proteins placed by automatic annotation (unreviewed entries).

Sub-pathway: chorismate from D-erythrose 4-phosphate and phosphoenolpyruvate
Step 2 of 7: 3-dehydroquinate synthase (EC 4.2.3.4). Genes: aroB (NX02_10800, W0ADW2)
  7-phospho-2-dehydro-3-deoxy-D-arabino-heptonate = 3-dehydroquinate + phosphate [RHEA:21968]
Step 3 of 7: 3-dehydroquinate dehydratase (EC 4.2.1.10). Genes: aroQ (NX02_06740, W0A9U2)
  3-dehydroquinate = 3-dehydroshikimate + H2O [RHEA:21096]
Step 4 of 7: shikimate dehydrogenase (NADP(+)) (EC 1.1.1.25). Genes: aroE (NX02_25435, W0AK65)
  shikimate + NADP(+) = 3-dehydroshikimate + NADPH + H(+) [RHEA:17737]
Step 5 of 7: shikimate kinase (EC 2.7.1.71). Genes: aroK (NX02_10805, W0A9V3)
  shikimate + ATP = 3-phosphoshikimate + ADP + H(+) [RHEA:13121]
Step 6 of 7: 3-phosphoshikimate 1-carboxyvinyltransferase (EC 2.5.1.19). Genes: aroA (NX02_17885, W0ABE3)
  3-phosphoshikimate + phosphoenolpyruvate = 5-O-(1-carboxyvinyl)-3-phosphoshikimate + phosphate [RHEA:21256]
Step 7 of 7: chorismate synthase (EC 4.2.3.5). Genes: aroC (NX02_27440, W0AGR0)
  5-O-(1-carboxyvinyl)-3-phosphoshikimate = chorismate + phosphate [RHEA:21020]
